Peaxi162Scf00832g00315 targets (part 3 of 6)
Petunia axillaris, PlantRegMap

Method: promoter scan with the factor's binding motif, no further support

Genes with the motif in their promoter, continued:
Peaxi162Scf00131g10029 Peaxi162Scf00132g00057 Peaxi162Scf00132g00067 Peaxi162Scf00132g00074 Peaxi162Scf00132g00084 Peaxi162Scf00132g00229 Peaxi162Scf00132g00523 Peaxi162Scf00132g00720 Peaxi162Scf00132g00910 Peaxi162Scf00132g01513 Peaxi162Scf00132g01516 Peaxi162Scf00132t00001 Peaxi162Scf00132t00032 Peaxi162Scf00133g00024 Peaxi162Scf00133g00128 Peaxi162Scf00133g00142 Peaxi162Scf00133g00143 Peaxi162Scf00133g00155 Peaxi162Scf00133g00411 Peaxi162Scf00133g00527 Peaxi162Scf00133g00612 Peaxi162Scf00133g01414 Peaxi162Scf00133g01415 Peaxi162Scf00133g01416 Peaxi162Scf00133g01714
Peaxi162Scf00134g00061 Peaxi162Scf00134g00137 Peaxi162Scf00134g00613 Peaxi162Scf00134g01213 Peaxi162Scf00134g02023 Peaxi162Scf00135g00017 Peaxi162Scf00135g00025 Peaxi162Scf00135g00056 Peaxi162Scf00135g00082 Peaxi162Scf00135g00128 Peaxi162Scf00135g00416 Peaxi162Scf00135g01433 Peaxi162Scf00136g00006 Peaxi162Scf00136g00057 Peaxi162Scf00136g00058 Peaxi162Scf00136g00114 Peaxi162Scf00136g00115 Peaxi162Scf00136g00166 Peaxi162Scf00136g00616 Peaxi162Scf00136g01810 Peaxi162Scf00136g01814 Peaxi162Scf00136g02012 Peaxi162Scf00137g00107 Peaxi162Scf00137g00124 Peaxi162Scf00137g01111
Peaxi162Scf00137g01812 Peaxi162Scf00137t00021 Peaxi162Scf00138g00012 Peaxi162Scf00138g00032 Peaxi162Scf00138g00041 Peaxi162Scf00138g00153 Peaxi162Scf00138g00716 Peaxi162Scf00139g00013 Peaxi162Scf00139g00051 Peaxi162Scf00139g00056 Peaxi162Scf00139g00098 Peaxi162Scf00139g00312 Peaxi162Scf00139g00615 Peaxi162Scf00139g00717 Peaxi162Scf00139g00819 Peaxi162Scf00139g00821 Peaxi162Scf00139g01024 Peaxi162Scf00139g01031 Peaxi162Scf00139g01117 Peaxi162Scf00139g01120 Peaxi162Scf00139g01219 Peaxi162Scf00139g01221 Peaxi162Scf00139g01223 Peaxi162Scf00139g01322 Peaxi162Scf00140g00021
Peaxi162Scf00140g00031 Peaxi162Scf00140g00079 Peaxi162Scf00140g00212 Peaxi162Scf00140g00812 Peaxi162Scf00140g01310 Peaxi162Scf00140g01335 Peaxi162Scf00140g01336 Peaxi162Scf00141g00009 Peaxi162Scf00141g00022 Peaxi162Scf00141g00032 Peaxi162Scf00141g00048 Peaxi162Scf00141g00095 Peaxi162Scf00141g00130 Peaxi162Scf00141g00143 Peaxi162Scf00141g00215 Peaxi162Scf00141g00333 Peaxi162Scf00141g00336 Peaxi162Scf00141g00342 Peaxi162Scf00141g00620 Peaxi162Scf00141g00622 Peaxi162Scf00141g01016 Peaxi162Scf00141g01119 Peaxi162Scf00141g01227 Peaxi162Scf00141g01428 Peaxi162Scf00141g01430
Peaxi162Scf00141g01433 Peaxi162Scf00145g00061 Peaxi162Scf00145g00156 Peaxi162Scf00145g00189 Peaxi162Scf00145g00215 Peaxi162Scf00145g00812 Peaxi162Scf00145g01112 Peaxi162Scf00145g01311 Peaxi162Scf00145g01530 Peaxi162Scf00145g01719 Peaxi162Scf00145t00022 Peaxi162Scf00146g00026 Peaxi162Scf00146g00049 Peaxi162Scf00146g00055 Peaxi162Scf00146g00085 Peaxi162Scf00146g00097 Peaxi162Scf00146g00411 Peaxi162Scf00146g00812 Peaxi162Scf00146g00813 Peaxi162Scf00147g00093 Peaxi162Scf00147g00129 Peaxi162Scf00147g00615 Peaxi162Scf00147g01410 Peaxi162Scf00147g01712 Peaxi162Scf00147g01713
Peaxi162Scf00147g01820 Peaxi162Scf00147g01910 Peaxi162Scf00147t00061 Peaxi162Scf00148g00088 Peaxi162Scf00148g00114 Peaxi162Scf00149g00011 Peaxi162Scf00149g00049 Peaxi162Scf00149g00128 Peaxi162Scf00149g00719 Peaxi162Scf00149g00811 Peaxi162Scf00149g00918 Peaxi162Scf00149g00920 Peaxi162Scf00149g01015 Peaxi162Scf00149g01112 Peaxi162Scf00149t00051 Peaxi162Scf00149t00091 Peaxi162Scf00149t00101 Peaxi162Scf00149t00102 Peaxi162Scf00150g00001 Peaxi162Scf00150g00079 Peaxi162Scf00150g00111 Peaxi162Scf00150g00139 Peaxi162Scf00150g00316 Peaxi162Scf00150g00810 Peaxi162Scf00150g00912
Peaxi162Scf00150g00916 Peaxi162Scf00150g00919 Peaxi162Scf00150g01615 Peaxi162Scf00150g01616 Peaxi162Scf00150g01711 Peaxi162Scf00150g10111 Peaxi162Scf00152g00027 Peaxi162Scf00152g00028 Peaxi162Scf00152g00093 Peaxi162Scf00152g00111 Peaxi162Scf00152g00131 Peaxi162Scf00152g00135 Peaxi162Scf00152g00164 Peaxi162Scf00152g00245 Peaxi162Scf00152g00337 Peaxi162Scf00152g00533 Peaxi162Scf00152g00613 Peaxi162Scf00152g00711 Peaxi162Scf00152g00725 Peaxi162Scf00152g00829 Peaxi162Scf00152g00928 Peaxi162Scf00152g00930 Peaxi162Scf00152g00931 Peaxi162Scf00152g00932 Peaxi162Scf00152g01019
Peaxi162Scf00152g01020 Peaxi162Scf00152g01120 Peaxi162Scf00152g01219 Peaxi162Scf00152g01336 Peaxi162Scf00152g01338 Peaxi162Scf00152g01342 Peaxi162Scf00152g01427 Peaxi162Scf00152g01528 Peaxi162Scf00152t00001 Peaxi162Scf00152t00011 Peaxi162Scf00152t00021 Peaxi162Scf00153g00079 Peaxi162Scf00153g00093 Peaxi162Scf00153g00101 Peaxi162Scf00153g00115 Peaxi162Scf00153g01023 Peaxi162Scf00153g01025 Peaxi162Scf00153g01028 Peaxi162Scf00153g01033 Peaxi162Scf00153g01319 Peaxi162Scf00153g01321 Peaxi162Scf00153g01842 Peaxi162Scf00153g01843 Peaxi162Scf00154g00002 Peaxi162Scf00154g00035
Peaxi162Scf00154g00044 Peaxi162Scf00154g00132 Peaxi162Scf00154g00210 Peaxi162Scf00154g00223 Peaxi162Scf00154g00229 Peaxi162Scf00154g00319 Peaxi162Scf00154g00518 Peaxi162Scf00154g00520 Peaxi162Scf00154g00613 Peaxi162Scf00154g00718 Peaxi162Scf00154g00924 Peaxi162Scf00154g00934 Peaxi162Scf00154g00935 Peaxi162Scf00154g01022 Peaxi162Scf00155g00029 Peaxi162Scf00155g00044 Peaxi162Scf00155g00069 Peaxi162Scf00155g00096 Peaxi162Scf00155g00103 Peaxi162Scf00155g00133 Peaxi162Scf00155g00134 Peaxi162Scf00155g00513 Peaxi162Scf00155g01213 Peaxi162Scf00156g00012 Peaxi162Scf00156g00014
Peaxi162Scf00156g00112 Peaxi162Scf00156g00114 Peaxi162Scf00156g00119 Peaxi162Scf00156g00215 Peaxi162Scf00156g00413 Peaxi162Scf00156g00512 Peaxi162Scf00156g00915 Peaxi162Scf00156g00916 Peaxi162Scf00156g01213 Peaxi162Scf00157g00014 Peaxi162Scf00157g00213 Peaxi162Scf00157g00415 Peaxi162Scf00157g01314 Peaxi162Scf00157g01528 Peaxi162Scf00157g01535 Peaxi162Scf00157g01537 Peaxi162Scf00157g01643 Peaxi162Scf00157g01645 Peaxi162Scf00158g00046 Peaxi162Scf00158g00171 Peaxi162Scf00158g00231 Peaxi162Scf00158g00413 Peaxi162Scf00158g00811 Peaxi162Scf00159g00018 Peaxi162Scf00159g00031
Peaxi162Scf00159g00032 Peaxi162Scf00159g00038 Peaxi162Scf00159g00044 Peaxi162Scf00159g00078 Peaxi162Scf00159g00084 Peaxi162Scf00159g00092 Peaxi162Scf00159g00113 Peaxi162Scf00159g00123 Peaxi162Scf00159g00513 Peaxi162Scf00159g00912 Peaxi162Scf00159g01028 Peaxi162Scf00159g01649 Peaxi162Scf00159g01650 Peaxi162Scf00159g01651 Peaxi162Scf00160g00030 Peaxi162Scf00160g00117 Peaxi162Scf00160g00123 Peaxi162Scf00160g00132 Peaxi162Scf00160g00146 Peaxi162Scf00160g00417 Peaxi162Scf00160g00418 Peaxi162Scf00160g00527 Peaxi162Scf00160g00829 Peaxi162Scf00160g00835 Peaxi162Scf00160g00838
Peaxi162Scf00160g00916 Peaxi162Scf00160g01034 Peaxi162Scf00160g01332 Peaxi162Scf00160g01336 Peaxi162Scf00160g01528 Peaxi162Scf00160g01615 Peaxi162Scf00160g01636 Peaxi162Scf00160g01637 Peaxi162Scf00160g01640 Peaxi162Scf00160g01739 Peaxi162Scf00160g01740 Peaxi162Scf00160g01756 Peaxi162Scf00160t00041 Peaxi162Scf00161g00089 Peaxi162Scf00161g00121 Peaxi162Scf00161g00158 Peaxi162Scf00161g01216 Peaxi162Scf00161g01644 Peaxi162Scf00162g00092 Peaxi162Scf00163g00104 Peaxi162Scf00163g00149 Peaxi162Scf00163g00217 Peaxi162Scf00163g00521 Peaxi162Scf00163g00523 Peaxi162Scf00163g00910
Peaxi162Scf00164g00032 Peaxi162Scf00164g00103 Peaxi162Scf00164g00155 Peaxi162Scf00164g00313 Peaxi162Scf00164g00512 Peaxi162Scf00164g00521 Peaxi162Scf00164g00523 Peaxi162Scf00164g01413 Peaxi162Scf00164g01414 Peaxi162Scf00164g01416 Peaxi162Scf00164g01517 Peaxi162Scf00164g01522 Peaxi162Scf00164t00121 Peaxi162Scf00165g00103 Peaxi162Scf00165g00119 Peaxi162Scf00165g00129 Peaxi162Scf00165g00142 Peaxi162Scf00165g00172 Peaxi162Scf00165g00212 Peaxi162Scf00165g00710 Peaxi162Scf00165g00912 Peaxi162Scf00165g01014 Peaxi162Scf00165g01219 Peaxi162Scf00165g01317 Peaxi162Scf00165g01320
Peaxi162Scf00165g01517 Peaxi162Scf00165g01518 Peaxi162Scf00165g01722 Peaxi162Scf00165g01724 Peaxi162Scf00165g01815 Peaxi162Scf00165g01844 Peaxi162Scf00165t00183 Peaxi162Scf00166g00047 Peaxi162Scf00166g00053 Peaxi162Scf00166g00054 Peaxi162Scf00166g00066 Peaxi162Scf00166g00126 Peaxi162Scf00166g00132 Peaxi162Scf00166g00328 Peaxi162Scf00166g00342 Peaxi162Scf00166g00427 Peaxi162Scf00166g00617 Peaxi162Scf00166g00636 Peaxi162Scf00166g00640 Peaxi162Scf00166g00645 Peaxi162Scf00166g00725 Peaxi162Scf00166g00910 Peaxi162Scf00166g01042 Peaxi162Scf00166g01051 Peaxi162Scf00166g01118
Peaxi162Scf00166t00091 Peaxi162Scf00166t00101 Peaxi162Scf00167g00017 Peaxi162Scf00167g00029 Peaxi162Scf00167g00084 Peaxi162Scf00167g00126 Peaxi162Scf00167g00134 Peaxi162Scf00167g00135 Peaxi162Scf00167g00138 Peaxi162Scf00167g00732 Peaxi162Scf00167g01016 Peaxi162Scf00167g01017 Peaxi162Scf00167g01019 Peaxi162Scf00167g01120 Peaxi162Scf00167g01221 Peaxi162Scf00167t00041 Peaxi162Scf00168g00169 Peaxi162Scf00168g00213 Peaxi162Scf00168g00311 Peaxi162Scf00168g00410 Peaxi162Scf00168g00920 Peaxi162Scf00168g01413 Peaxi162Scf00168g01522 Peaxi162Scf00168g01610 Peaxi162Scf00168g01736
Peaxi162Scf00169g00036 Peaxi162Scf00169g00073 Peaxi162Scf00169g00094 Peaxi162Scf00169g00220 Peaxi162Scf00169g00223 Peaxi162Scf00169g00621 Peaxi162Scf00169g00632 Peaxi162Scf00169g00716 Peaxi162Scf00169g00820 Peaxi162Scf00169g00822 Peaxi162Scf00169g00825 Peaxi162Scf00169g00915 Peaxi162Scf00169g00923 Peaxi162Scf00169g01410 Peaxi162Scf00169g01812 Peaxi162Scf00169t00011 Peaxi162Scf00170g00008 Peaxi162Scf00170g00034 Peaxi162Scf00170g00063 Peaxi162Scf00170g00121 Peaxi162Scf00170g00122 Peaxi162Scf00170g00129 Peaxi162Scf00170g00135 Peaxi162Scf00170g00210 Peaxi162Scf00170g00919
Peaxi162Scf00170g00925 Peaxi162Scf00170g01231 Peaxi162Scf00170g01336 Peaxi162Scf00170t00121 Peaxi162Scf00171g00006 Peaxi162Scf00171g00028 Peaxi162Scf00171g00031 Peaxi162Scf00171g00050 Peaxi162Scf00171g00054 Peaxi162Scf00171g00086 Peaxi162Scf00171g00240 Peaxi162Scf00171g00243 Peaxi162Scf00171g00246 Peaxi162Scf00171g00251 Peaxi162Scf00171g00327 Peaxi162Scf00171g00421 Peaxi162Scf00171g00532 Peaxi162Scf00171g00533 Peaxi162Scf00171g00619 Peaxi162Scf00171g00727 Peaxi162Scf00171g00733 Peaxi162Scf00171g00736 Peaxi162Scf00171g00822 Peaxi162Scf00171g00924 Peaxi162Scf00171g01023
Peaxi162Scf00171g01121 Peaxi162Scf00172g00071 Peaxi162Scf00172g00092 Peaxi162Scf00173g00033 Peaxi162Scf00173g00092 Peaxi162Scf00173g00322 Peaxi162Scf00173g00323 Peaxi162Scf00173g00514 Peaxi162Scf00173g00611 Peaxi162Scf00174g00062 Peaxi162Scf00174g00065 Peaxi162Scf00174g00075 Peaxi162Scf00174g00101 Peaxi162Scf00174g00135 Peaxi162Scf00174g00137 Peaxi162Scf00174g00143 Peaxi162Scf00174g00164 Peaxi162Scf00174g00314 Peaxi162Scf00174g00814 Peaxi162Scf00174g01118 Peaxi162Scf00174g01414 Peaxi162Scf00174g01622 Peaxi162Scf00175g00022 Peaxi162Scf00175g00054 Peaxi162Scf00175g00122
Peaxi162Scf00175g00218 Peaxi162Scf00175g00320 Peaxi162Scf00175g00329 Peaxi162Scf00175g00330 Peaxi162Scf00175g00336 Peaxi162Scf00175g00418 Peaxi162Scf00175g00426 Peaxi162Scf00175g00438 Peaxi162Scf00175g00523 Peaxi162Scf00175g00528 Peaxi162Scf00175g00529 Peaxi162Scf00175g00713 Peaxi162Scf00175g00918 Peaxi162Scf00175g00919 Peaxi162Scf00175g00927 Peaxi162Scf00175g01036 Peaxi162Scf00175g01123 Peaxi162Scf00175g01131 Peaxi162Scf00176g00010 Peaxi162Scf00176g00025 Peaxi162Scf00176g00104 Peaxi162Scf00176g00106 Peaxi162Scf00176g00132 Peaxi162Scf00176g00133 Peaxi162Scf00176g00155
Peaxi162Scf00176g00210 Peaxi162Scf00176g01518 Peaxi162Scf00176g01521 Peaxi162Scf00176g01639 Peaxi162Scf00177g00014 Peaxi162Scf00177g00109 Peaxi162Scf00177g00215 Peaxi162Scf00177g00216 Peaxi162Scf00177g00513 Peaxi162Scf00177g00616 Peaxi162Scf00177g00618 Peaxi162Scf00177g00619 Peaxi162Scf00177g01120 Peaxi162Scf00177g01232 Peaxi162Scf00178g00067 Peaxi162Scf00178g00147 Peaxi162Scf00178g00216 Peaxi162Scf00178g00411 Peaxi162Scf00178g00613 Peaxi162Scf00178g01014 Peaxi162Scf00178g01110 Peaxi162Scf00178g01618 Peaxi162Scf00178g01719 Peaxi162Scf00178t00001 Peaxi162Scf00179g00009
Peaxi162Scf00179g00014 Peaxi162Scf00179g00222 Peaxi162Scf00179g00311 Peaxi162Scf00179g00316 Peaxi162Scf00179g00526 Peaxi162Scf00179g00527 Peaxi162Scf00179g00529 Peaxi162Scf00179g00534 Peaxi162Scf00179g00627 Peaxi162Scf00179g00630 Peaxi162Scf00179g00919 Peaxi162Scf00179g01014 Peaxi162Scf00179g01016 Peaxi162Scf00180g00097 Peaxi162Scf00180g00098 Peaxi162Scf00180g00127 Peaxi162Scf00180g00215 Peaxi162Scf00180g00216 Peaxi162Scf00180g00312 Peaxi162Scf00180g00711 Peaxi162Scf00182g00014 Peaxi162Scf00182g00045 Peaxi162Scf00182g00059 Peaxi162Scf00182g00113 Peaxi162Scf00182g00711
Peaxi162Scf00182g01115 Peaxi162Scf00182g01126 Peaxi162Scf00183g00024 Peaxi162Scf00183g00042 Peaxi162Scf00183g00418 Peaxi162Scf00183g00419 Peaxi162Scf00183g00815 Peaxi162Scf00183g00926 Peaxi162Scf00183g01414 Peaxi162Scf00184g00003 Peaxi162Scf00184g00018 Peaxi162Scf00184g00083 Peaxi162Scf00184g00416 Peaxi162Scf00185g00042 Peaxi162Scf00185g00095 Peaxi162Scf00185g00112 Peaxi162Scf00185g00131 Peaxi162Scf00185g01120 Peaxi162Scf00185g01121 Peaxi162Scf00185g01122 Peaxi162Scf00185g01125 Peaxi162Scf00185g01627 Peaxi162Scf00185t00081 Peaxi162Scf00186g00012 Peaxi162Scf00186g00119
Peaxi162Scf00186g01011 Peaxi162Scf00186g01114 Peaxi162Scf00186g01211 Peaxi162Scf00186g01713 Peaxi162Scf00187g00127 Peaxi162Scf00187g01310 Peaxi162Scf00187g01311 Peaxi162Scf00187g01610 Peaxi162Scf00188g00081 Peaxi162Scf00188g00099 Peaxi162Scf00188g00119 Peaxi162Scf00188g00430 Peaxi162Scf00188g00433 Peaxi162Scf00188g00617 Peaxi162Scf00188g00719 Peaxi162Scf00188g00930 Peaxi162Scf00188g01026 Peaxi162Scf00188g01219 Peaxi162Scf00188g01224 Peaxi162Scf00188g01225 Peaxi162Scf00188g01337 Peaxi162Scf00188g01347 Peaxi162Scf00188t00021 Peaxi162Scf00189g00019 Peaxi162Scf00189g00129
Peaxi162Scf00189g00133 Peaxi162Scf00189g00312 Peaxi162Scf00189g00514 Peaxi162Scf00189g00519 Peaxi162Scf00189g00522 Peaxi162Scf00189g00920 Peaxi162Scf00189t00071 Peaxi162Scf00190g00015 Peaxi162Scf00190g00029 Peaxi162Scf00190g00036 Peaxi162Scf00190g00043 Peaxi162Scf00190g00087 Peaxi162Scf00190g00910 Peaxi162Scf00190g01214 Peaxi162Scf00190t00071 Peaxi162Scf00190t00091 Peaxi162Scf00191g00102 Peaxi162Scf00191g00123 Peaxi162Scf00191g01018 Peaxi162Scf00191g01212 Peaxi162Scf00191g01319 Peaxi162Scf00191g01321 Peaxi162Scf00191g01322 Peaxi162Scf00191g01421 Peaxi162Scf00191g01424
Peaxi162Scf00191g01425 Peaxi162Scf00191g01430 Peaxi162Scf00191g10112 Peaxi162Scf00192g00019 Peaxi162Scf00192g00116 Peaxi162Scf00192g00217 Peaxi162Scf00192g00519 Peaxi162Scf00192g00520 Peaxi162Scf00192g00521 Peaxi162Scf00192g00611 Peaxi162Scf00192g00715 Peaxi162Scf00192g00824 Peaxi162Scf00192g00836 Peaxi162Scf00192g01411 Peaxi162Scf00192g01617 Peaxi162Scf00192g01618 Peaxi162Scf00193g00013 Peaxi162Scf00193g00119 Peaxi162Scf00193g00132 Peaxi162Scf00193g00214 Peaxi162Scf00193g00615 Peaxi162Scf00193g00616 Peaxi162Scf00193g00617 Peaxi162Scf00193g00712 Peaxi162Scf00194g00019
Peaxi162Scf00194g00215 Peaxi162Scf00194g00218 Peaxi162Scf00194g00418 Peaxi162Scf00194g00519 Peaxi162Scf00194g00520 Peaxi162Scf00194g00629 Peaxi162Scf00194g00630 Peaxi162Scf00194g00816 Peaxi162Scf00194g00929 Peaxi162Scf00194g01049 Peaxi162Scf00195g00002 Peaxi162Scf00195g00027 Peaxi162Scf00195g00082 Peaxi162Scf00195g00083 Peaxi162Scf00195g00102 Peaxi162Scf00195g00118 Peaxi162Scf00195g00122 Peaxi162Scf00195g00124 Peaxi162Scf00195g00131 Peaxi162Scf00195g00519 Peaxi162Scf00195g00617 Peaxi162Scf00195g00835 Peaxi162Scf00195g00836 Peaxi162Scf00195g01019 Peaxi162Scf00195g01020
Peaxi162Scf00196g00002 Peaxi162Scf00196g00007 Peaxi162Scf00196g00076 Peaxi162Scf00196g00106 Peaxi162Scf00196g00108 Peaxi162Scf00196g00113 Peaxi162Scf00196g00221 Peaxi162Scf00196g00318 Peaxi162Scf00196g00319 Peaxi162Scf00196g00322 Peaxi162Scf00196g00325 Peaxi162Scf00196g01021 Peaxi162Scf00196g01022 Peaxi162Scf00196g01023 Peaxi162Scf00196t00091 Peaxi162Scf00197g00045 Peaxi162Scf00198g00014 Peaxi162Scf00198g00043 Peaxi162Scf00198g00088 Peaxi162Scf00198g00089 Peaxi162Scf00198g00098 Peaxi162Scf00198g00137 Peaxi162Scf00198g00411 Peaxi162Scf00198g00412 Peaxi162Scf00198g00414
Peaxi162Scf00198g00612 Peaxi162Scf00198g01120 Peaxi162Scf00198g01121 Peaxi162Scf00198g01528 Peaxi162Scf00198t00121 Peaxi162Scf00199g00109 Peaxi162Scf00199g00517 Peaxi162Scf00199g00810 Peaxi162Scf00199g00923 Peaxi162Scf00199g00924 Peaxi162Scf00200g00121 Peaxi162Scf00200g00310 Peaxi162Scf00200g00418 Peaxi162Scf00200g01717 Peaxi162Scf00201g00007 Peaxi162Scf00201g00021 Peaxi162Scf00201g00117 Peaxi162Scf00201g00130 Peaxi162Scf00201g00232 Peaxi162Scf00201g00337 Peaxi162Scf00201g00414 Peaxi162Scf00202g00001 Peaxi162Scf00202g00111 Peaxi162Scf00202g00189 Peaxi162Scf00203g00028
Peaxi162Scf00203g00029 Peaxi162Scf00203g00044 Peaxi162Scf00203g00052 Peaxi162Scf00203g00069 Peaxi162Scf00203g00081 Peaxi162Scf00203g00113 Peaxi162Scf00203g00142 Peaxi162Scf00203g00315 Peaxi162Scf00203g00418 Peaxi162Scf00203g00610 Peaxi162Scf00203g00716 Peaxi162Scf00203g01110 Peaxi162Scf00204g00033 Peaxi162Scf00204g00079 Peaxi162Scf00204g00096 Peaxi162Scf00204g00312 Peaxi162Scf00204g00622 Peaxi162Scf00205g00023 Peaxi162Scf00205g00032 Peaxi162Scf00205g00043 Peaxi162Scf00205g00076 Peaxi162Scf00205g00219 Peaxi162Scf00205g00614 Peaxi162Scf00205g01111 Peaxi162Scf00205g01124
Peaxi162Scf00205g01218 Peaxi162Scf00205g01426 Peaxi162Scf00206g00029 Peaxi162Scf00206g00035 Peaxi162Scf00206g00079 Peaxi162Scf00206g00106 Peaxi162Scf00206g00710 Peaxi162Scf00206g01012 Peaxi162Scf00206g01112 Peaxi162Scf00206g01515 Peaxi162Scf00207g00030 Peaxi162Scf00207g00035 Peaxi162Scf00207g00135 Peaxi162Scf00207g00231 Peaxi162Scf00207g00334 Peaxi162Scf00207g00339 Peaxi162Scf00207g00440 Peaxi162Scf00207g00538 Peaxi162Scf00207g00618 Peaxi162Scf00207g00630 Peaxi162Scf00207g00633 Peaxi162Scf00207g00638 Peaxi162Scf00207g00642 Peaxi162Scf00207g00738 Peaxi162Scf00207g00835
Peaxi162Scf00207g00838 Peaxi162Scf00207g00941 Peaxi162Scf00207g00944 Peaxi162Scf00207g00945 Peaxi162Scf00207g01030 Peaxi162Scf00207g01032 Peaxi162Scf00207g01130 Peaxi162Scf00207g01131 Peaxi162Scf00207g01133 Peaxi162Scf00207g01214 Peaxi162Scf00207g01227 Peaxi162Scf00207g01231 Peaxi162Scf00207g01343 Peaxi162Scf00207g01345 Peaxi162Scf00207g01365 Peaxi162Scf00207g01375 Peaxi162Scf00207g01425 Peaxi162Scf00207g01430 Peaxi162Scf00207g01530 Peaxi162Scf00207g01539 Peaxi162Scf00207g01546 Peaxi162Scf00207g01547 Peaxi162Scf00207g01549 Peaxi162Scf00207g01618 Peaxi162Scf00207g01622
Peaxi162Scf00207g01630 Peaxi162Scf00207g10021 Peaxi162Scf00207g10149 Peaxi162Scf00208g00028 Peaxi162Scf00208g00068 Peaxi162Scf00208g00083 Peaxi162Scf00208g00131 Peaxi162Scf00208g00173 Peaxi162Scf00208t00081 Peaxi162Scf00209g00020 Peaxi162Scf00209g00021 Peaxi162Scf00209g00095 Peaxi162Scf00209g00122 Peaxi162Scf00209g00131 Peaxi162Scf00209g00220 Peaxi162Scf00209g00221 Peaxi162Scf00209g00226 Peaxi162Scf00209g00227 Peaxi162Scf00209g00329 Peaxi162Scf00209g00330 Peaxi162Scf00209g00411 Peaxi162Scf00209g00412 Peaxi162Scf00209g00611 Peaxi162Scf00209g00838 Peaxi162Scf00209g00842
Peaxi162Scf00209g00943 Peaxi162Scf00209t00031 Peaxi162Scf00210g00224 Peaxi162Scf00210g00617 Peaxi162Scf00210g01615 Peaxi162Scf00211g00113 Peaxi162Scf00211g00222 Peaxi162Scf00211g00235 Peaxi162Scf00211g00315 Peaxi162Scf00211g01735 Peaxi162Scf00212g00019 Peaxi162Scf00212g00111 Peaxi162Scf00212g00310 Peaxi162Scf00212g00717 Peaxi162Scf00212t00011 Peaxi162Scf00212t00013 Peaxi162Scf00212t00014 Peaxi162Scf00212t00022 Peaxi162Scf00212t00071 Peaxi162Scf00212t00121 Peaxi162Scf00213g00018 Peaxi162Scf00213g00934 Peaxi162Scf00213g00939 Peaxi162Scf00213g01727 Peaxi162Scf00213g01728
Peaxi162Scf00214g00048 Peaxi162Scf00214g01313 Peaxi162Scf00214t00071 Peaxi162Scf00215g00032 Peaxi162Scf00215g01214 Peaxi162Scf00215g10114 Peaxi162Scf00216g00027 Peaxi162Scf00216g00094 Peaxi162Scf00216g00116 Peaxi162Scf00216g00144 Peaxi162Scf00216g01419 Peaxi162Scf00217g00025 Peaxi162Scf00217g00412 Peaxi162Scf00217g00619 Peaxi162Scf00218g00002 Peaxi162Scf00218g00126 Peaxi162Scf00218g00312 Peaxi162Scf00218g00727 Peaxi162Scf00218g00728 Peaxi162Scf00218g01010 Peaxi162Scf00218t00011 Peaxi162Scf00218t00012 Peaxi162Scf00219g00019 Peaxi162Scf00219g00158 Peaxi162Scf00219g00712
Peaxi162Scf00219g00714 Peaxi162Scf00219g00715 Peaxi162Scf00219g00716 Peaxi162Scf00219g00719 Peaxi162Scf00219t00031 Peaxi162Scf00219t00032 Peaxi162Scf00220g00025 Peaxi162Scf00220g00091 Peaxi162Scf00220g00229 Peaxi162Scf00220g00230 Peaxi162Scf00220g00233 Peaxi162Scf00220g00239 Peaxi162Scf00220g00414 Peaxi162Scf00220g01015 Peaxi162Scf00221g00015 Peaxi162Scf00221g00028 Peaxi162Scf00222g00021 Peaxi162Scf00222g00023 Peaxi162Scf00222g00056 Peaxi162Scf00222g00096 Peaxi162Scf00222g00117 Peaxi162Scf00222g00119 Peaxi162Scf00222g00211 Peaxi162Scf00222g00236 Peaxi162Scf00222g00238
Peaxi162Scf00222g00239 Peaxi162Scf00222g00246 Peaxi162Scf00222g00419 Peaxi162Scf00222g00530 Peaxi162Scf00222g00822 Peaxi162Scf00222g00911 Peaxi162Scf00223g00129 Peaxi162Scf00223g00810 Peaxi162Scf00223g01010 Peaxi162Scf00223g01015 Peaxi162Scf00224g00021 Peaxi162Scf00224g00119 Peaxi162Scf00224g00216 Peaxi162Scf00224g00218 Peaxi162Scf00224g10116 Peaxi162Scf00224g10118 Peaxi162Scf00225g00014 Peaxi162Scf00225g00024 Peaxi162Scf00225g00034 Peaxi162Scf00225g00047 Peaxi162Scf00225g00087 Peaxi162Scf00225g00127 Peaxi162Scf00225g00421 Peaxi162Scf00225g00424 Peaxi162Scf00225g00525
Peaxi162Scf00225g00622 Peaxi162Scf00226g00218 Peaxi162Scf00226g00320 Peaxi162Scf00226g00321 Peaxi162Scf00226g00821 Peaxi162Scf00226g00919 Peaxi162Scf00227g00008 Peaxi162Scf00227g00082 Peaxi162Scf00227g00108 Peaxi162Scf00227g00310 Peaxi162Scf00227g00611 Peaxi162Scf00227g00720 Peaxi162Scf00227g00812 Peaxi162Scf00227g01010 Peaxi162Scf00228g00028 Peaxi162Scf00228g00045 Peaxi162Scf00228g00059 Peaxi162Scf00228g00112 Peaxi162Scf00228g00223 Peaxi162Scf00228g00224 Peaxi162Scf00228g00225 Peaxi162Scf00228g00614 Peaxi162Scf00228g00621 Peaxi162Scf00228g00726 Peaxi162Scf00228g00732
Peaxi162Scf00228g00736 Peaxi162Scf00229g00096 Peaxi162Scf00229g00108 Peaxi162Scf00229g01010 Peaxi162Scf00229g01114 Peaxi162Scf00229g01118 Peaxi162Scf00230g00019 Peaxi162Scf00230g00026 Peaxi162Scf00230g00067 Peaxi162Scf00230g00099 Peaxi162Scf00230g00812 Peaxi162Scf00231g00021 Peaxi162Scf00231g00024 Peaxi162Scf00231g00028 Peaxi162Scf00231g00036 Peaxi162Scf00231g00116 Peaxi162Scf00231g00125 Peaxi162Scf00231g00216 Peaxi162Scf00231g00326 Peaxi162Scf00231g00330 Peaxi162Scf00231g00332 Peaxi162Scf00231g00422 Peaxi162Scf00231g00427 Peaxi162Scf00231g00429 Peaxi162Scf00231g00615
Peaxi162Scf00231g00729 Peaxi162Scf00231g00812 Peaxi162Scf00231g00915 Peaxi162Scf00231g01017 Peaxi162Scf00231g01018 Peaxi162Scf00231g01115 Peaxi162Scf00231g01116 Peaxi162Scf00231g01222 Peaxi162Scf00231g01223 Peaxi162Scf00231g10125 Peaxi162Scf00231t00001 Peaxi162Scf00232g00022 Peaxi162Scf00232g00023 Peaxi162Scf00232g00030 Peaxi162Scf00232g00041 Peaxi162Scf00232g00045 Peaxi162Scf00232g00089 Peaxi162Scf00232g00101 Peaxi162Scf00232g00419 Peaxi162Scf00232g00525 Peaxi162Scf00232g00528 Peaxi162Scf00232g00529 Peaxi162Scf00232g00531 Peaxi162Scf00232g00532 Peaxi162Scf00232g00614
Peaxi162Scf00232g01110 Peaxi162Scf00232g01121 Peaxi162Scf00232g01129 Peaxi162Scf00233g00044 Peaxi162Scf00233g00082 Peaxi162Scf00233g00105 Peaxi162Scf00234g00042 Peaxi162Scf00234g00073 Peaxi162Scf00234g00222 Peaxi162Scf00234g00317 Peaxi162Scf00234g00410 Peaxi162Scf00234g00413 Peaxi162Scf00234g00511 Peaxi162Scf00234g00718 Peaxi162Scf00234g00811 Peaxi162Scf00234g00911 Peaxi162Scf00235g00003 Peaxi162Scf00235g00010 Peaxi162Scf00235g00014 Peaxi162Scf00235g00064 Peaxi162Scf00235g00317 Peaxi162Scf00235g00319 Peaxi162Scf00235g00321 Peaxi162Scf00235g00323 Peaxi162Scf00235g00326
Peaxi162Scf00235g00720 Peaxi162Scf00235g00721 Peaxi162Scf00235g00819 Peaxi162Scf00235g00829 Peaxi162Scf00235g00833 Peaxi162Scf00235g00842 Peaxi162Scf00235t00031 Peaxi162Scf00235t00063 Peaxi162Scf00236g00013 Peaxi162Scf00236g00023 Peaxi162Scf00236g00024 Peaxi162Scf00236g00054 Peaxi162Scf00236g00216 Peaxi162Scf00237g00201 Peaxi162Scf00237g02224 Peaxi162Scf00238g00032 Peaxi162Scf00238g00097 Peaxi162Scf00238g00125 Peaxi162Scf00238g00217 Peaxi162Scf00238g00413 Peaxi162Scf00238g00610 Peaxi162Scf00238g00612 Peaxi162Scf00238g00714 Peaxi162Scf00238g01014 Peaxi162Scf00238g01110
Peaxi162Scf00238g01417 Peaxi162Scf00238t00021 Peaxi162Scf00239g00023 Peaxi162Scf00239g00129 Peaxi162Scf00240g01429 Peaxi162Scf00241g00015 Peaxi162Scf00241g00023 Peaxi162Scf00241g00037 Peaxi162Scf00241g00053 Peaxi162Scf00241g00056 Peaxi162Scf00241g00113 Peaxi162Scf00241g00218 Peaxi162Scf00241g00325 Peaxi162Scf00241g00419 Peaxi162Scf00241g00528 Peaxi162Scf00241g00624 Peaxi162Scf00241g00628 Peaxi162Scf00241g00812 Peaxi162Scf00241g00813 Peaxi162Scf00241g00914 Peaxi162Scf00242g00092 Peaxi162Scf00242g00224 Peaxi162Scf00242g00225 Peaxi162Scf00242g00415 Peaxi162Scf00242g00913
Peaxi162Scf00242t00131 Peaxi162Scf00243g00102 Peaxi162Scf00243g00124 Peaxi162Scf00243g00151 Peaxi162Scf00244g00007 Peaxi162Scf00244g00053 Peaxi162Scf00244g00071 Peaxi162Scf00244g00112 Peaxi162Scf00244g00115 Peaxi162Scf00244g01121 Peaxi162Scf00244g01214 Peaxi162Scf00244g01215 Peaxi162Scf00244g01216 Peaxi162Scf00244g01418 Peaxi162Scf00245g00009 Peaxi162Scf00245g00112 Peaxi162Scf00245g00118 Peaxi162Scf00245g00324 Peaxi162Scf00245g00417 Peaxi162Scf00245g01014 Peaxi162Scf00245g01210 Peaxi162Scf00245g01214 Peaxi162Scf00245g01313 Peaxi162Scf00246g00007 Peaxi162Scf00246g00096
Peaxi162Scf00246g01115 Peaxi162Scf00246g01218 Peaxi162Scf00247g00048 Peaxi162Scf00247g00314 Peaxi162Scf00247g00317 Peaxi162Scf00247g00514 Peaxi162Scf00248g00013 Peaxi162Scf00248g00031 Peaxi162Scf00248g00115 Peaxi162Scf00248g00125 Peaxi162Scf00248g01414 Peaxi162Scf00249g00123 Peaxi162Scf00249g00716 Peaxi162Scf00249g00811 Peaxi162Scf00249g01220 Peaxi162Scf00250g00029 Peaxi162Scf00250g00049 Peaxi162Scf00250g00511 Peaxi162Scf00251g01119 Peaxi162Scf00252g00004 Peaxi162Scf00252g00005 Peaxi162Scf00252g00011 Peaxi162Scf00252g00047 Peaxi162Scf00252g00068 Peaxi162Scf00252g00118
Peaxi162Scf00252g00123 Peaxi162Scf00252g00220 Peaxi162Scf00252g00221 Peaxi162Scf00252g00310 Peaxi162Scf00252g00416 Peaxi162Scf00252g01216 Peaxi162Scf00252g01218 Peaxi162Scf00253g00038 Peaxi162Scf00253g00061 Peaxi162Scf00253g00073 Peaxi162Scf00253g00161 Peaxi162Scf00253g00315 Peaxi162Scf00253g00318 Peaxi162Scf00253g00417 Peaxi162Scf00253g00619 Peaxi162Scf00253g00622 Peaxi162Scf00253g01125 Peaxi162Scf00253g01127 Peaxi162Scf00253g01511 Peaxi162Scf00253g01614 Peaxi162Scf00254g00018 Peaxi162Scf00254g00041 Peaxi162Scf00254g00068 Peaxi162Scf00254g00104 Peaxi162Scf00254g00121
Peaxi162Scf00254g00147 Peaxi162Scf00254g00212 Peaxi162Scf00254g00421 Peaxi162Scf00254g00516 Peaxi162Scf00254g00621 Peaxi162Scf00254g00711 Peaxi162Scf00254g00712 Peaxi162Scf00255g00011 Peaxi162Scf00255g00318 Peaxi162Scf00255g00320 Peaxi162Scf00255g01120 Peaxi162Scf00256g00028 Peaxi162Scf00256g00913 Peaxi162Scf00257g00037 Peaxi162Scf00257g00046 Peaxi162Scf00257g00139 Peaxi162Scf00257g01626 Peaxi162Scf00258g00008 Peaxi162Scf00258g00009 Peaxi162Scf00258g00044 Peaxi162Scf00258g00045 Peaxi162Scf00258g00098 Peaxi162Scf00258g00114 Peaxi162Scf00258g00128 Peaxi162Scf00258g00211
Peaxi162Scf00258g00431 Peaxi162Scf00258g00438 Peaxi162Scf00258g00620 Peaxi162Scf00258g00626 Peaxi162Scf00258g00631 Peaxi162Scf00258g00718 Peaxi162Scf00258g00720 Peaxi162Scf00258g00820 Peaxi162Scf00258g00920 Peaxi162Scf00258g00928 Peaxi162Scf00258t00072 Peaxi162Scf00259g00009 Peaxi162Scf00259g00026 Peaxi162Scf00259g00111 Peaxi162Scf00259g00126 Peaxi162Scf00259g00414 Peaxi162Scf00259g00513 Peaxi162Scf00260g00056 Peaxi162Scf00260g00062 Peaxi162Scf00260g00414 Peaxi162Scf00260g00420 Peaxi162Scf00261g00085 Peaxi162Scf00261g00109 Peaxi162Scf00261g00157 Peaxi162Scf00261g00181
Peaxi162Scf00261g01113 Peaxi162Scf00262g00012 Peaxi162Scf00262g00025 Peaxi162Scf00262g00038 Peaxi162Scf00262g00131 Peaxi162Scf00262g01516 Peaxi162Scf00263g00002 Peaxi162Scf00263g00026 Peaxi162Scf00263g00033 Peaxi162Scf00263g00072 Peaxi162Scf00263g00086 Peaxi162Scf00263g00093 Peaxi162Scf00263g00138 Peaxi162Scf00263g00156 Peaxi162Scf00263g00412 Peaxi162Scf00263g00522 Peaxi162Scf00263g00523 Peaxi162Scf00263g01019 Peaxi162Scf00263t00081 Peaxi162Scf00263t00091 Peaxi162Scf00264g00010 Peaxi162Scf00264g00012 Peaxi162Scf00264g00014 Peaxi162Scf00264g00035 Peaxi162Scf00264g00044
Peaxi162Scf00264g00045 Peaxi162Scf00264g00072 Peaxi162Scf00264g00214 Peaxi162Scf00264g00324 Peaxi162Scf00264g00416 Peaxi162Scf00264g00520 Peaxi162Scf00264g00838 Peaxi162Scf00264g00861 Peaxi162Scf00265g00012 Peaxi162Scf00265g00035 Peaxi162Scf00265g00411 Peaxi162Scf00266g00035 Peaxi162Scf00266g00052 Peaxi162Scf00266g00069 Peaxi162Scf00266g00097 Peaxi162Scf00266g00098 Peaxi162Scf00266g00718 Peaxi162Scf00267g00046 Peaxi162Scf00267g00123 Peaxi162Scf00267g00139 Peaxi162Scf00267g00510 Peaxi162Scf00267g01022 Peaxi162Scf00267g01221 Peaxi162Scf00267g01222 Peaxi162Scf00268g00046
